Pathway: Quorum sensing - Klebsiella electrica
KEGG pathway ree02024
Organism: Klebsiella electrica (Prokaryotes > Bacteria > Enterobacteria > Klebsiella)
Projected from a reference pathway through KEGG orthologs, so not all of it need apply to this organism.
Class: Cellular Processes > Cellular community - prokaryotes

Quorum sensing (QS) is a regulatory system that allows bacteria to share information about cell density and adjust gene expression accordingly. All QS bacteria produce and release chemical signal molecules called autoinducers (AIs) that increase in concentration as a function of cell density. The most commonly studied AIs belong to one of the following three categories: acylated homoserine lactones, also referred to as AI-1, used by Gram-negative bacteria; peptide signals, used by Gram-positive bacteria; and AI-2, used by both Gram-negative and Gram-positive bacteria. QS can be divided into at least 4 steps: production of AIs by the bacterial cell; release of AIs, either actively or passively, into the surrounding environment; recognition of AIs by specific receptors; and leading to changes in gene regulation once they exceed a threshold concentration. The processes controlled by QS include virulence, competence, conjugation, antibiotic production, motility, sporulation, and biofilm formation.

## Interactions and regulation (reference wiring, genes placed by orthology)
- qseC activates qseB, kdpE and qseF by phosphorylation.
- qseF indirectly represses expression of liaS and uhpA_2.
- qseB induces expression of flhC.
- qseB represses expression of liaS and uhpA_2.
- qseE activates qseF by phosphorylation.
- luxS is linked to R-THMF (relation type not given).
- R-THMF is linked to lsrR_1 (relation type not given).
- lsrR_1 represses expression of lsrA, lsrB, lsrC, lsrD_2, lsrF, lsrG, lsrK and lsrR_1.
- liaS activates uhpA_2 by phosphorylation.
- crp induces expression of zur.

## Genes
- luxS (electrica_01032): S-ribosylhomocysteine lyase [K07173; EC 4.4.1.21]
- hfq (electrica_04635): Host factor-I protein [K03666]
- trpE (electrica_02966): Anthranilate synthase component 1 [K01657; EC 4.1.3.27]
- aroF (electrica_01163): Phospho-2-dehydro-3-deoxyheptonate aldolase, Tyr-sensitive [K01626; EC 2.5.1.54]
- aroG_1 (electrica_02105): Phospho-2-dehydro-3-deoxyheptonate aldolase, Phe-sensitive [K01626; EC 2.5.1.54]
- aroG_2 (electrica_03573): Phospho-2-dehydro-3-deoxyheptonate aldolase, Phe-sensitive [K01626; EC 2.5.1.54]
- qseC (electrica_00646): Sensor protein QseC [K07645; EC 2.7.13.3]
- qseB (electrica_00647): Transcriptional regulatory protein QseB [K07666]
- qseE (electrica_01210): Sensor histidine kinase QseE [K07711; EC 2.7.13.3]
- qseF (electrica_01212): Quorum-sensing regulator protein F [K07715]
- flhC (electrica_05335): Flagellar transcriptional regulator FlhC [K02402]
- kdpE (electrica_03617): KDP operon transcriptional regulatory protein KdpE [K07667]
- liaS (electrica_04026): Sensor histidine kinase LiaS [K20263; EC 2.7.13.3]
- uhpA_2 (electrica_04025): Transcriptional regulatory protein UhpA [K20264]
- sdiA (electrica_01818): Regulatory protein SdiA [K07782]
- lsrB (electrica_00591): Autoinducer 2-binding protein LsrB precursor [K10555]
- lsrC (electrica_00589): Autoinducer 2 import system permease protein LsrC [K10556]
- lsrD_2 (electrica_00590): Autoinducer 2 import system permease protein LsrD [K10557]
- lsrA (electrica_00588): Autoinducer 2 import ATP-binding protein LsrA [K10558]
- lsrK (electrica_00586): Autoinducer 2 kinase LsrK [K11216; EC 2.7.1.189]
- lsrR_1 (electrica_00587): Transcriptional regulator LsrR [K11531]
- lsrF (electrica_00592): putative aldolase LsrF [K08321; EC 2.3.1.245]
- lsrG (electrica_00593): Autoinducer 2-degrading protein LsrG [K11530; EC 5.3.1.32]
- ptlF_1 (electrica_05198): Pertussis toxin liberation protein F [K20532]
- electrica_05199: Type IV secretion system protein virB10 [K20533]
- potF_1 (electrica_02658): Putrescine-binding periplasmic protein precursor [K02055]
- electrica_03482: hypothetical protein [K02055]
- ydcV_1 (electrica_02655): Inner membrane ABC transporter permease protein YdcV [K02053]
- phnV_1 (electrica_02864): Putative 2-aminoethylphosphonate transport system permease protein PhnV [K02053]
- ydcU (electrica_02656): Inner membrane ABC transporter permease protein YdcU [K02054]
- electrica_02865: 2-aminoethylphosphonate transport system permease PhnU [K02054]
- potA_2 (electrica_02657): Spermidine/putrescine import ATP-binding protein PotA [K02052]
- sugC (electrica_02867): Trehalose import ATP-binding protein SugC [K02052]
- livJ_1 (electrica_00279): Leu/Ile/Val-binding protein precursor [K01999]
- livK (electrica_00281): Leucine-specific-binding protein precursor [K01999]
- livJ_2 (electrica_02544): Leu/Ile/Val-binding protein precursor [K01999]
- braC (electrica_03785): Leucine-, isoleucine-, valine-, threonine-, and alanine-binding protein precursor [K01999]
- livH_1 (electrica_00282): LIV-I protein H [K01997]
- livH_4 (electrica_02543): LIV-I protein H [K01997]
- livH_5 (electrica_03781): LIV-I protein H [K01997]
- electrica_00283: leucine/isoleucine/valine transporter permease subunit [K01998]
- livH_3 (electrica_02542): LIV-I protein H [K01998]
- livH_6 (electrica_03782): LIV-I protein H [K01998]
- lptB_1 (electrica_00284): Lipopolysaccharide export system ATP-binding protein LptB [K01995]
- glnQ_4 (electrica_02541): Glutamine transport ATP-binding protein GlnQ [K01995]
- lptB_3 (electrica_03783): Lipopolysaccharide export system ATP-binding protein LptB [K01995]
- livF_1 (electrica_00285): LIV-I protein F [K01996]
- livF_3 (electrica_02540): LIV-I protein F [K01996]
- livF_5 (electrica_03784): LIV-I protein F [K01996]
- rcsA (electrica_01810): Colanic acid capsular biosynthesis activation protein [K07781]
- fadD (electrica_01922): Long-chain-fatty-acid--CoA ligase [K01897; EC 6.2.1.3]
- crp (electrica_00360): cAMP regulatory protein [K10914]
- zur (electrica_04755): Zinc uptake regulation protein [K09823]
- ribA (electrica_02937): GTP cyclohydrolase-2 [K01497; EC 3.5.4.25]
- ribD (electrica_03954): Riboflavin biosynthesis protein RibD [K11752; EC 3.5.4.26, 1.1.1.193]
- ydcZ (electrica_02639): Inner membrane protein YdcZ [K09936]
- mdtP_2 (electrica_01576): Multidrug resistance outer membrane protein MdtP precursor [K18139]
- oppA_1 (electrica_02069): Periplasmic oligopeptide-binding protein precursor [K15580]
- mppA (electrica_02893): Periplasmic murein peptide-binding protein precursor [K15580]
- oppA_2 (electrica_03319): Periplasmic oligopeptide-binding protein precursor [K15580]
- oppB (electrica_02070): Oligopeptide transport system permease protein OppB [K15581]
- oppC (electrica_02071): Oligopeptide transport system permease protein OppC [K15582]
- oppD_3 (electrica_02072): Stage 0 sporulation protein KD [K15583]
- oppF_2 (electrica_02073): Stage 0 sporulation protein KE [K10823]
- ddpA_1 (electrica_01067): putative D,D-dipeptide-binding periplasmic protein DdpA precursor [K02035]
- gsiB_1 (electrica_01298): Glutathione-binding protein GsiB precursor [K02035]
- ddpA_2 (electrica_01641): putative D,D-dipeptide-binding periplasmic protein DdpA precursor [K02035]
- appA_2 (electrica_02186): Oligopeptide-binding protein AppA precursor [K02035]
- gsiB_2 (electrica_02586): Glutathione-binding protein GsiB precursor [K02035]
- dppA_6 (electrica_03739): Dipeptide-binding protein [K02035]
- ddpB (electrica_01066): putative D,D-dipeptide transport system permease protein DdpB [K02033]
- gsiC_1 (electrica_01297): Glutathione transport system permease protein GsiC [K02033]
- gsiC_2 (electrica_01637): Glutathione transport system permease protein GsiC [K02033]
- dppB_2 (electrica_02185): Dipeptide transport system permease protein DppB [K02033]
- gsiC_3 (electrica_02587): Glutathione transport system permease protein GsiC [K02033]
- dppB_3 (electrica_03721): Dipeptide transport system permease protein DppB [K02033]
- gsiC_5 (electrica_03738): Glutathione transport system permease protein GsiC [K02033]
- ddpC_1 (electrica_01065): putative D,D-dipeptide transport system permease protein DdpC [K02034]
- gsiD_1 (electrica_01296): Glutathione transport system permease protein GsiD [K02034]
- ddpC_2 (electrica_01638): putative D,D-dipeptide transport system permease protein DdpC [K02034]
- gsiD_2 (electrica_02184): Glutathione transport system permease protein GsiD [K02034]
- ddpC_3 (electrica_02588): putative D,D-dipeptide transport system permease protein DdpC [K02034]
- ddpC_4 (electrica_03722): putative D,D-dipeptide transport system permease protein DdpC [K02034]
- gsiD_4 (electrica_03737): Glutathione transport system permease protein GsiD [K02034]
- ddpD_1 (electrica_01064): putative D,D-dipeptide transport ATP-binding protein DdpD [K02031]
- gsiA_1 (electrica_01295): Glutathione import ATP-binding protein GsiA [K02031]
- oppD_2 (electrica_01639): Stage 0 sporulation protein KD [K02031]
- ddpD_2 (electrica_02183): putative D,D-dipeptide transport ATP-binding protein DdpD [K02031]
- gsiA_4 (electrica_02589): Glutathione import ATP-binding protein GsiA [K02031]
- gsiA_7 (electrica_03723): Glutathione import ATP-binding protein GsiA [K02031]
- oppD_4 (electrica_03735): Stage 0 sporulation protein KD [K02031]
- ddpF (electrica_01063): putative D,D-dipeptide transport ATP-binding protein DdpF [K02032]
- gsiA_3 (electrica_01640): Glutathione import ATP-binding protein GsiA [K02032]
- oppF_5 (electrica_03736): Stage 0 sporulation protein KE [K02032]
- yidC (electrica_05063): Oxa1Ec [K03217]
- secE (electrica_04830): Preprotein translocase subunit SecE [K03073]
- secG (electrica_00509): Preprotein translocase band 1 subunit [K03075]
- electrica_00405: preprotein translocase subunit SecY [K03076]
- electrica_03963: preprotein translocase subunit YajC [K03210]
- electrica_04235: preprotein translocase subunit SecA [K03070; EC 7.4.2.8]
- ftsY (electrica_00273): Signal recognition particle receptor FtsY [K03110]
- secB (electrica_00136): Protein-export protein SecB [K03071]
- ffh (electrica_01153): p48 [K03106; EC 3.6.5.4]
